L-threonine biosynthesis in Ginkgo biloba

Class: Amino-acid biosynthesis. Proteins placed by automatic annotation (unreviewed entries).

Sub-pathway: L-threonine from L-aspartate
Step 4 of 5: homoserine kinase (EC 2.7.1.39). Genes: A0A097PKB6
  L-homoserine + ATP = O-phospho-L-homoserine + ADP + H(+) [RHEA:13985]
